Organism: Dioscorea dumetorum
Source: MapMan bin assignment (PLAZA 5.0)

Genes assigned to this bin (1):
- DDU613G0171

MapMan bin: External stimuli response > carbon dioxide > sensing and signalling > bicarbonate signal transducer (RHC1)
Identifier: 26.2.1.1
Parent bin: External stimuli response > carbon dioxide > sensing and signalling
